Pathway: altered clathrin-dependent synaptic vesicle endocytosis
Species: Heterocephalus glaber
Database: Rat Genome Database Pathway Ontology annotations
Description: Alterations in any of the mechanisms underlying the clathrin-dependent endocytosis of synaptic vesicles.
Identifier: PW:0002433
Parent terms: is a altered synaptic vesicle endocytosis pathway; is a clathrin-dependent synaptic vesicle endocytosis
Evidence codes: ISO sequence orthology

Genes annotated directly (2):
- Dnajc6 (DnaJ heat shock protein family (Hsp40) member C6): ISO PMID:25302295
- Synj1 (synaptojanin 1): ISO PMID:25302295
